Organism: Gossypium gossypioides. Proteins placed by automatic annotation (unreviewed entries).

Sub-pathway: N-acetyl-alpha-D-glucosamine 1-phosphate from alpha-D-glucosamine 6-phosphate (route I)
Step 2 of 2: phosphoacetylglucosamine mutase (EC 5.4.2.3). Genes: Gogos_017531 (A0A7J9BBF2)
  N-acetyl-alpha-D-glucosamine 1-phosphate = N-acetyl-D-glucosamine 6-phosphate [RHEA:23804]

Not placed at a step:
Other members. Genes: Gogos_008810 (A0A7J9CD01)

Pathway: UDP-N-acetyl-alpha-D-glucosamine biosynthesis (nucleotide-sugar biosynthesis) in Gossypium gossypioides.
